Tetrahydrobiopterin biosynthesis in Lottia gigantea

Class: Cofactor biosynthesis. Proteins placed by automatic annotation (unreviewed entries).

Sub-pathway: tetrahydrobiopterin from 7,8-dihydroneopterin triphosphate
Step 1 of 3: 6-pyruvoyltetrahydropterin synthase (EC 4.2.3.12). Genes: LOTGIDRAFT_196888 (V3ZN67)
  7,8-dihydroneopterin 3'-triphosphate = 6-pyruvoyl-5,6,7,8-tetrahydropterin + triphosphate + H(+) [RHEA:22048]
